Folate metabolism (part 2 of 2)
Organism: Pan troglodytes. WikiPathways WP176.
This pathway was inferred from Homo sapiens pathway WP176.gpml (WP176_r142172) with a 86.0% conversion rate.
Classified as: folate metabolic pathway

- Erickson SK et al. (1981) Cholesterol 7 alpha-hydroxylase from human liver: partial purification and reconstruction into defined phospholipid-cholesterol vesicles. J Lipid Res. PMID 7288293
- Vladimir Kery et al. (1998) Binding of Pyridoxal 5'-Phosphate to the Heme Protein Human Cystathionine -Synthase Biochemistry..
- Waterham HR et al. (1998) Smith-Lemli-Opitz syndrome is caused by mutations in the 7-dehydrocholesterol reductase gene. Am J Hum Genet. PMID 9683613
- Jackowski S et al. (2005) CTP: Phosphocholine cytidylyltransferase: paving the way from gene to membrane. J Biol Chem. PMID 15536089
- Schnurr K et al. (1996) The selenoenzyme phospholipid hydroperoxide glutathione peroxidase controls the activity of the 15-lipoxygenase with complex substrates and preserves the specificity of the oxygenation products. J Biol Chem. PMID 8617728
- Papp LV et al. (2007) From selenium to selenoproteins: synthesis, identity, and their role in human health. Antioxid Redox Signal. PMID 17508906
- Fang JY et al. (1997) Relationship of plasma folic acid and status of DNA methylation in human gastric cancer. J Gastroenterol. PMID 9085163
- Ho TC et al. (2008) 15-deoxy-Delta(12,14)-prostaglandin J2 induces vascular endothelial cell apoptosis through the sequential activation of MAPKS and p53. J Biol Chem. PMID 18718914
- Feng Q et al. (2009) Human S-adenosylhomocysteine hydrolase: common gene sequence variation and functional genomic characterization. J Neurochem. PMID 19619139
- Faust JR et al. (1979) Squalene synthetase activity in human fibroblasts: regulation via the low density lipoprotein receptor. Proc Natl Acad Sci U S A. PMID 228272
- Smith WL (2005) Cyclooxygenases, peroxide tone and the allure of fish oil. Curr Opin Cell Biol. PMID 15780594
- Niwa Y et al. (1986) Phospholipid transmethylation and choline phosphotransferase in microsomal fraction of human diseased liver. J Hepatol. PMID 3013986
- Maccarrone M et al. (2001) Vitamin E suppresses 5-lipoxygenase-mediated oxidative stress in peripheral blood mononuclear cells of hemodialysis patients regardless of administration route. Am J Kidney Dis. PMID 11325678
- Sakurai T et al. (1996) Phospholipase A(2) activity in non-glycated and glycated low density lipoproteins. Biochim Biophys Acta. PMID 8652655
- Houssa B et al. (1997) Cloning of a novel human diacylglycerol kinase (DGKtheta) containing three cysteine-rich domains, a proline-rich region, and a pleckstrin homology domain with an overlapping Ras-associating domain. J Biol Chem. PMID 9099683
- Paz K et al. (1997) A molecular basis for insulin resistance. Elevated serine/threonine phosphorylation of IRS-1 and IRS-2 inhibits their binding to the juxtamembrane region of the insulin receptor and impairs their ability to undergo insulin-induced tyrosine phosphorylation. J Biol Chem. PMID 9368067
- Itabe H (2009) Oxidative modification of LDL: its pathological role in atherosclerosis. Clin Rev Allergy Immunol. PMID 18987785
- Pyne S et al. (2000) Sphingosine 1-phosphate signalling in mammalian cells. Biochem J. PMID 10880336
- Lucock M et al. (2000) Altered folate metabolism and disposition in mothers affected by a spina bifida pregnancy: influence of 677c -->t methylenetetrahydrofolate reductase and 2756a -->g methionine synthase genotypes. Mol Genet Metab. PMID 10833329
- Yamaoka S et al. (2004) Expression cloning of a human cDNA restoring sphingomyelin synthesis and cell growth in sphingomyelin synthase-defective lymphoid cells. J Biol Chem. PMID 14976195
- Taki T et al. (1981) Phospholipase D from rat brain. Methods Enzymol. PMID 7278682
- Johnsen IB et al. (2006) Toll-like receptor 3 associates with c-Src tyrosine kinase on endosomes to initiate antiviral signaling. EMBO J. PMID 16858407
- Remoli ME et al. (2007) NF-{kappa}B is required for STAT-4 expression during dendritic cell maturation. J Leukoc Biol. PMID 17046972
- Hahn FM et al. (1996) Human isopentenyl diphosphate: dimethylallyl diphosphate isomerase: overproduction, purification, and characterization. Arch Biochem Biophys. PMID 8806705
- Rampersaud GC et al. (2003) Folate: a key to optimizing health and reducing disease risk in the elderly. J Am Coll Nutr. PMID 12569109
- Amaral JD et al. (2009) p53 and the regulation of hepatocyte apoptosis: implications for disease pathogenesis. Trends Mol Med. PMID 19822456
- Chatterjee S et al. (1987) UDPgalactose:glucosylceramide beta 1----4-galactosyltransferase activity in human proximal tubular cells from normal and familial hypercholesterolemic homozygotes. Biochim Biophys Acta. PMID 3099851
- Baumruker T et al. (2005) The role of sphingosine and ceramide kinases in inflammatory responses. Immunol Lett. PMID 15585321
- Clifton PM et al. (1985) Effects of serum amyloid A protein (SAA) on composition, size, and density of high density lipoproteins in subjects with myocardial infarction. J Lipid Res. PMID 4086942
- Huijghebaert SM et al. (1986) Influence of the amino acid moiety on deconjugation of bile acid amidates by cholylglycine hydrolase or human fecal cultures. J Lipid Res. PMID 2876046
- Karthikeyan S et al. (2003) Ligand binding-induced conformational changes in riboflavin kinase: structural basis for the ordered mechanism. Biochemistry. PMID 14580199
- Setty BN et al. (1985) Formation of 11-hydroxyeicosatetraenoic acid and 15-hydroxyeicosatetraenoic acid in human umbilical arteries is catalyzed by cyclooxygenase. Biochim Biophys Acta. PMID 3918580
- Ogawa H et al. (2000) Serine hydroxymethyltransferase and threonine aldolase: are they identical? Int J Biochem Cell Biol. PMID 10716626
- van der Westhuyzen DR et al. (2005) Serum amyloid A promotes cholesterol efflux mediated by scavenger receptor B-I. J Biol Chem. PMID 16120612
- Banning A et al. (2008) GPx2 counteracts PGE2 production by dampening COX-2 and mPGES-1 expression in human colon cancer cells. Antioxid Redox Signal. PMID 18479189
- Goldstein JL et al. (1973) Familial hypercholesterolemia: identification of a defect in the regulation of 3-hydroxy-3-methylglutaryl coenzyme A reductase activity associated with overproduction of cholesterol. Proc Natl Acad Sci U S A. PMID 4355366
- Schäfer M et al. (2008) Oxidative stress in normal and impaired wound repair. Pharmacol Res. PMID 18617006
- Denis D et al. (1982) Synthesis and biological activities of leukotriene F4 and leukotriene F4 sulfone. Prostaglandins.. PMID 6300970
- Kraveka JM et al. (2007) Involvement of dihydroceramide desaturase in cell cycle progression in human neuroblastoma cells. J Biol Chem. PMID 17283068
- Nilsson A et al. (2006) Absorption and lipoprotein transport of sphingomyelin. J Lipid Res. PMID 16251722
- Paradisi G et al. (2004) Endothelial function in post-menopausal women: effect of folic acid supplementation. Hum Reprod. PMID 15016776
- Deo AK et al. (2008) Identification of human hepatic cytochrome p450 enzymes involved in the biotransformation of cholic and chenodeoxycholic acid. Drug Metab Dispos. PMID 18583509
- Selhub J. (1999) Homocysteine metabolism. Annu Rev Nutr. PMID 10448523
- http://lpi.oregonstate.edu/infocenter/vitamins/fa/ Folic acid Linus Pauling Institute.
- Molnár I et al. (2002) Inhibition of type 2,5'-deiodinase by tumor necrosis factor alpha, interleukin-6 and interferon gamma in human thyroid tissue. Immunol Lett. PMID 11716958
- Galijasevic S et al. (2006) Myeloperoxidase metabolizes thiocyanate in a reaction driven by nitric oxide. Biochemistry. PMID 16430221
- Wu D et al. (1998) Age-associated increase in PGE2 synthesis and COX activity in murine macrophages is reversed by vitamin E. Am J Physiol. PMID 9730949
- Grumolato L et al. (2008) Selenoprotein T is a PACAP-regulated gene involved in intracellular Ca2+ mobilization and neuroendocrine secretion. FASEB J. PMID 18198219
- Denis D et al. (1982) Synthesis and biological activities of leukotriene F4 and leukotriene F4 sulfone Prostaglandins.. PMID 6300970
- Whanger PD (2009) Selenoprotein expression and function-Selenoprotein W. Biochim Biophys Acta. PMID 19464347
- Lavie CJ et al. (2009) Omega-3 polyunsaturated fatty acids and cardiovascular diseases. J Am Coll Cardiol. PMID 19660687
- Huerta C et al. (2009) Structure and mechanism of a eukaryotic FMN adenylyltransferase. J Mol Biol. PMID 19375431
- Inoue T et al. (2003) Mechanism of metal activation of human hematopoietic prostaglandin D synthase. Nat Struct Biol. PMID 12627223
- Ben van Ommen et al. (2008) A network biology model of micronutrient related health Br J Nutr. PMID 18598592
- Leclerc D et al. (1996) Human methionine synthase: cDNA cloning and identification of mutations in patients of the cblG complementation group of folate/cobalamin disorders. Hum Mol Genet.. PMID 8968737
- Huwyler J et al. (1991) Transformation of 5-hydroperoxyeicosatetraenoic acid into dihydroxy- and cysteinyl-leukotrienes by rat hepatocytes: effects of glutathione. Mol Pharmacol. PMID 1848655
- Shigenaga MK et al. (1989) Urinary 8-hydroxy-2'-deoxyguanosine as a biological marker of in vivo oxidative DNA damage. Proc Natl Acad Sci U S A. PMID 2602371
- McCay PB (1985) Vitamin E: interactions with free radicals and ascorbate. Annu Rev Nutr. PMID 2992548
- Brigelius-Flohé R (1999) Tissue-specific functions of individual glutathione peroxidases. Free Radic Biol Med. PMID 10569628
- Weisel JW (2005) Fibrinogen and fibrin. Adv Protein Chem. PMID 15837518
- Shen W et al. (2008) Inhibition of TLR activation and up-regulation of IL-1R-associated kinase-M expression by exogenous gangliosides. J Immunol. PMID 18354163
- Reilly IA et al. (1987) Inhibition of thromboxane formation in vivo and ex vivo: implications for therapy with platelet inhibitory drugs. Blood. PMID 3790723
- Tomohiro S et al. (2008) Purification and characterization of human phosphatidylserine synthase 1 and 2. Biochem J. PMID 19014349
- Zamocky M et al. (2008) Evolution of catalases from bacteria to humans. Antioxid Redox Signal. PMID 18498226
- Edmondson DE et al. (2001) The covalent FAD of monoamine oxidase: structural and functional role and mechanism of the flavinylation reaction. Antioxid Redox Signal. PMID 11761328
- Wilson A, Platt R, Wu Q, Leclerc D, Christensen B, Yang H, Gravel RA, Rozen R (1999) A common variant in methionine synthase reductase combined with low cobalamin (vitamin B12) increases risk for spina bifida. Molecular genetics and metabolism. PMID 10444342
- Basu S (2008) F2-isoprostanes in human health and diseases: from molecular mechanisms to clinical implications. Antioxid Redox Signal. PMID 18522490
- Choi SW et al. (2000) Folate and carcinogenesis: an integrated scheme. J Nutr. PMID 10720158
- Kamagate A et al. (2008) FoxO1 integrates insulin signaling to VLDL production. Cell Cycle. PMID 18927507
- Das UN (2003) Folic acid says NO to vascular diseases. Nutrition. PMID 12831960
- Bakovic M et al. (2007) Metabolic and molecular aspects of ethanolamine phospholipid biosynthesis: the role of CTP:phosphoethanolamine cytidylyltransferase (Pcyt2). Biochem Cell Biol. PMID 17612623
- Saavedra WF et al. (2002) Imbalance between xanthine oxidase and nitric oxide synthase signaling pathways underlies mechanoenergetic uncoupling in the failing heart. Circ Res. PMID 11861418
- (1998) Food and Nutrition Board, Institute of Medicine. Vitamin B6. Dietary Reference Intakes: Thiamin, Riboflavin, Niacin, Vitamin B6, Vitamin B12, Pantothenic Acid, Biotin, and Choline. Washington D.C.: National Academies Press.
- Hammarström S (1983) Leukotrienes. Annu Rev Biochem. PMID 6311078
- Hansel A et al. (2005) Heterogeneity and function of mammalian MSRs: enzymes for repair, protection and regulation. Biochim Biophys Acta. PMID 15680232
- Vásquez-Vivar J (2009) Tetrahydrobiopterin, superoxide, and vascular dysfunction. Free Radic Biol Med. PMID 19628033
- Ho AW et al. (2008) Tumor necrosis factor-alpha up-regulates the expression of CCL2 and adhesion molecules of human proximal tubular epithelial cells through MAPK signaling pathways. Immunobiology. PMID 18656701
- Holleran WM et al. . PMID 2246616
- Schnedl WJ et al. . PMID 11307174
- Simmons DL et al. (2004) Cyclooxygenase isozymes: the biology of prostaglandin synthesis and inhibition. Pharmacol Rev. PMID 15317910
- Verrax J et al. (2008) The controversial place of vitamin C in cancer treatment. Biochem Pharmacol. PMID 18938145
- Traupe H et al. (2000) The Conradi-Hünermann-Happle syndrome is caused by mutations in the gene that encodes a 8- 7 sterol isomerase and is biochemically related to the CHILD syndrome. Eur J Dermatol. PMID 10980461
- Chen Y et al. (1998) Expression and characterization of human group V phospholipase A2. Biochim Biophys Acta. PMID 9767110
- Barth E et al. (2007) Glucose metabolism and catecholamines. Crit Care Med. PMID 17713401
- Bjørke Monsen AL et al. (2001) Determinants of cobalamin status in newborns. Pediatrics. PMID 11533328
- Heirman I et al. (2006) Blocking tumor cell eicosanoid synthesis by GP x 4 impedes tumor growth and malignancy. Free Radic Biol Med. PMID 16413410
- Laden BP et al. (2000) Cloning, heterologous expression, and enzymological characterization of human squalene monooxygenase. Arch Biochem Biophys. PMID 10666321
- Hink HU et al. (2002) Peroxidase properties of extracellular superoxide dismutase: role of uric acid in modulating in vivo activity. Arterioscler Thromb Vasc Biol. PMID 12231557
- Korotkov KV et al. (2002) Mammalian selenoprotein in which selenocysteine (Sec) incorporation is supported by a new form of Sec insertion sequence element. Mol Cell Biol. PMID 11839807
- Abu-Soud HM et al. (2000) Nitric oxide is a physiological substrate for mammalian peroxidases. J Biol Chem. PMID 11090610
- Leonard S et al. (1986) Localization of the gene encoding 3-hydroxy-3-methylglutaryl-coenzyme A synthase to human chromosome 5. Proc Natl Acad Sci U S A. PMID 2870496
- Jiang LL et al. (1997) Physiological role of D-3-hydroxyacyl-CoA dehydratase/D-3-hydroxyacyl-CoA dehydrogenase bifunctional protein. J Biochem. PMID 9133619
- Levin G et al. (2002) Differential metabolism of dihomo-gamma-linolenic acid and arachidonic acid by cyclo-oxygenase-1 and cyclo-oxygenase-2: implications for cellular synthesis of prostaglandin E1 and prostaglandin E2. Biochem J. PMID 11939906
- Matsukura S et al. (2006) Synthetic double-stranded RNA induces multiple genes related to inflammation through Toll-like receptor 3 depending on NF-kappaB and/or IRF-3 in airway epithelial cells. Clin Exp Allergy. PMID 16911361
- Wu C et al. (2009) Should D-dimer testing be used to predict the risk of recurrence after discontinuation of anticoagulant therapy for a first unprovoked episode of venous thromboembolism? Pol Arch Med Wewn. PMID 19413181
- http://lpi.oregonstate.edu/infocenter/vitamins/vitaminB6/ Vitamin B 6 Linus Paulin institute.
- Minkes M et al. (1977) Cyclic adenosine 3',5'-monophosphate inhibits the availability of arachidonate to prostaglandin synthetase in human platelet suspensions. J Clin Invest. PMID 190267
- . PMID 8301225
- Liu C et al. (2008) Plasma S-adenosylhomocysteine is a better biomarker of atherosclerosis than homocysteine in apolipoprotein E-deficient mice fed high dietary methionine. J Nutr. PMID 18203897
- Magni G et al. (2004) Enzymology of NAD+ homeostasis in man. Cell Mol Life Sci. PMID 14704851
- Whitaker MO et al. (1979) Triene prostaglandins: prostaglandin D3 and icosapentaenoic acid as potential antithrombotic substances. Proc Natl Acad Sci U S A. PMID 230492
- Correa-Cerro LS et al. (2005) 3beta-hydroxysterol Delta7-reductase and the Smith-Lemli-Opitz syndrome. Mol Genet Metab. PMID 15670717
- Molnar J et al. (2008) Serum selenium concentrations correlate significantly with inflammatory biomarker high-sensitive CRP levels in Hungarian gestational diabetic and healthy pregnant women at mid-pregnancy. Biol Trace Elem Res. PMID 17960332
- Spassieva S et al. . PMID 16951403
- Wang LH et al. (2002) Thromboxane synthase: structure and function of protein and gene. Prostaglandins Other Lipid Mediat. PMID 12432933
- Chen D et al. (2006) Identification and functional characterization of hCLS1, a human cardiolipin synthase localized in mitochondria. Biochem J. PMID 16716149
- Izzo AA et al. (2009) Basal and Fasting/Refeeding-regulated Tissue Levels of Endogenous PPAR-alpha Ligands in Zucker Rats. Obesity (Silver Spring). PMID 19521349
- Janciauskiene S et al. (1998) Inflammation, antichymotrypsin, and lipid metabolism: autogenic etiology of Alzheimer's disease. Bioessays. PMID 10048303
- Collart MA et al. (1990) Regulation of tumor necrosis factor alpha transcription in macrophages: involvement of four kappa B-like motifs and of constitutive and inducible forms of NF-kappa B. Mol Cell Biol. PMID 2181276
- Schaap D et al. (1990) Purification, cDNA-cloning and expression of human diacylglycerol kinase. FEBS Lett. PMID 2175712
- Xie S et al. (2001) Reactive oxygen species-induced phosphorylation of p53 on serine 20 is mediated in part by polo-like kinase-3. J Biol Chem. PMID 11447225
- Neumann D et al. (2007) The death domain of IRAK-1: an oligomerization domain mediating interactions with MyD88, Tollip, IRAK-1, and IRAK-4. Biochem Biophys Res Commun. PMID 17276401
- Voelker DR (1997) Phosphatidylserine decarboxylase. Biochim Biophys Acta. PMID 9370338
- Eklund CM (2009) Proinflammatory cytokines in CRP baseline regulation. Adv Clin Chem. PMID 19803417
- Paul P et al. (1996) Purification and characterization of UDP-glucose:ceramide glucosyltransferase from rat liver Golgi membranes. J Biol Chem. PMID 8567691
- Guzik TJ et al. (2003) Nitric oxide and superoxide in inflammation and immune regulation. J Physiol Pharmacol. PMID 14726604
- Esmon CT (2000) Does inflammation contribute to thrombotic events? Haemostasis. PMID 11251339
- Gautier G et al. (2005) A type I interferon autocrine-paracrine loop is involved in Toll-like receptor-induced interleukin-12p70 secretion by dendritic cells. J Exp Med. PMID 15851485
- Ahlberg J et al. (1979) Hepatic cholesterol metabolism in normo- and hyperlipidemic patients with cholesterol gallstones. J Lipid Res. PMID 374662
- Malle E et al. (2006) Modification of low-density lipoprotein by myeloperoxidase-derived oxidants and reagent hypochlorous acid. Biochim Biophys Acta. PMID 16698314
- Bierbach H (1980) Studies on long chain fatty acid:CoA ligase from human small intestine. Gut. PMID 7429333
- Mamalakis G et al. (1998) Anxiety and adipose essential fatty acid precursors for prostaglandin E1 and E2. J Am Coll Nutr. PMID 9627909
- Bandarian V et al. (2002) Domain alternation switches B(12)-dependent methionine synthase to the activation conformation. Nat Struct Biol.. PMID 11731805
- Zheng L et al. (2004) Apolipoprotein A-I is a selective target for myeloperoxidase-catalyzed oxidation and functional impairment in subjects with cardiovascular disease. J Clin Invest. PMID 15314690
- Araya Z et al. (1999) 6alpha-hydroxylation of taurochenodeoxycholic acid and lithocholic acid by CYP3A4 in human liver microsomes. Biochim Biophys Acta. PMID 10216279
- Kalpakcioglu B et al. (2008) The interrelation of glutathione reductase, catalase, glutathione peroxidase, superoxide dismutase, and glucose-6-phosphate in the pathogenesis of rheumatoid arthritis. Clin Rheumatol. PMID 17912575
- Johnson KR et al. (2003) Role of human sphingosine-1-phosphate phosphatase 1 in the regulation of intra- and extracellular sphingosine-1-phosphate levels and cell viability. J Biol Chem. PMID 12815058
- Miyazaki M et al. (2008) Impaired cytokine response in myeloid dendritic cells in chronic hepatitis C virus infection regardless of enhanced expression of Toll-like receptors and retinoic acid inducible gene-I. J Med Virol. PMID 18428149
- Labunskyy VM et al. (2007) The Sep15 protein family: roles in disulfide bond formation and quality control in the endoplasmic reticulum. IUBMB Life. PMID 17365173
- Momoi T et al. (1982) Substrate-specificities of acid and alkaline ceramidases in fibroblasts from patients with Farber disease and controls. Biochem J. PMID 6814427
- Burk RF et al. (2003) Selenoprotein metabolism and function: evidence for more than one function for selenoprotein P. J Nutr. PMID 12730456
- McKinley MC et al. (2002) Effect of riboflavin supplementation on plasma homocysteine in elderly people with low riboflavin status. Eur J Clin Nutr. PMID 12209373
- Serhan CN (1997) Lipoxins and novel aspirin-triggered 15-epi-lipoxins (ATL): a jungle of cell-cell interactions or a therapeutic opportunity? Prostaglandins. PMID 9112289
- White BA et al. (1981) Cofactor requiremets for 7 alpha-dehydroxylation of cholic and chenodeoxycholic acid in cell extracts of the intestinal anaerobic bacterium, Eubacterium species V.P.I. 13708. J Lipid Res. PMID 7276750
- Salem N Jr et al. (1999) In vivo conversion of linoleic acid to arachidonic acid in human adults. Prostaglandins Leukot Essent Fatty Acids. PMID 10471130
- Abello N et al. (2009) Protein tyrosine nitration: selectivity, physicochemical and biological consequences, denitration, and proteomics methods for the identification of tyrosine-nitrated proteins. J Proteome Res. PMID 19415921
- Singh S et al. (2007) Properties of an unusual heme cofactor in PLP-dependent cystathionine beta-synthase. Nat Prod Rep. PMID 17534535
- Al-Obaidi MK et al. (2000) Relationships between homocysteine, factor VIIa, and thrombin generation in acute coronary syndromes. Circulation. PMID 10653827
- Moreno JJ (2009) New aspects of the role of hydroxyeicosatetraenoic acids in cell growth and cancer development. Biochem Pharmacol. PMID 18761324
- Nava VE et al. (2000) Functional characterization of human sphingosine kinase-1. FEBS Lett. PMID 10802064
- Son YH et al. (2008) Roles of MAPK and NF-kappaB in interleukin-6 induction by lipopolysaccharide in vascular smooth muscle cells. J Cardiovasc Pharmacol. PMID 18209571
- Traber MG (2007) Vitamin E regulatory mechanisms. Annu Rev Nutr. PMID 17439363
- Shimojo T et al. (1976) Sphingolipid base metabolism. Stereospecific uptake of proton in the enzymatic conversion of sphinganine 1-phosphate to ethanolamine 1-phosphate. J Biol Chem. PMID 932041
- Shchedrina VA et al. (2009) Structure-function relationships, physiological roles and evolution of mammalian ER-resident selenoproteins. Antioxid Redox Signal. PMID 19747065
- Ellis E et al. (1998) Bile acid synthesis in primary cultures of rat and human hepatocytes. Hepatology. PMID 9462665
- Gladyshev VN et al. (1998) A new human selenium-containing protein. Purification, characterization, and cDNA sequence. J Biol Chem. PMID 9535873
- Pedretti A et al. (2008) Homology modelling of human DHCR24 (seladin-1) and analysis of its binding properties through molecular docking and dynamics simulations. Steroids. PMID 18394665
- Olivier LM et al. (1999) Characterization of phosphomevalonate kinase: chromosomal localization, regulation, and subcellular targeting. J Lipid Res. PMID 10191291
- Murakami M et al. (2002) Prostaglandin E synthase. Prostaglandins Other Lipid Mediat. PMID 12432931
- Zhao R et al. (2008) The proton-coupled folate transporter: impact on pemetrexed transport and on antifolates activities compared with the reduced folate carrier. Mol Pharmacol. PMID 18524888
- Becker BF (1993) Towards the physiological function of uric acid. Free Radic Biol Med. PMID 8325534
- Mancini JA et al. (1993) 5-lipoxygenase-activating protein is an arachidonate binding protein. FEBS Lett. PMID 8440384
- Anderson ME et al. (1982) Interconversion of leukotrienes catalyzed by purified gamma-glutamyl transpeptidase: concomitant formation of leukotriene D4 and gamma-glutamyl amino acids. Proc Natl Acad Sci U S A. PMID 6122208
- Hussein O et al. (1997) Dietary selenium increases cellular glutathione peroxidase activity and reduces the enhanced susceptibility to lipid peroxidation of plasma and low-density lipoprotein in kidney transplant recipients. Transplantation. PMID 9075838
- Wilson A et al. (1999) Molecular basis for methionine synthase reductase deficiency in patients belonging to the cblE complementation group of disorders in folate/cobalamin metabolism. Hum Mol Genet. PMID 10484769
- Basu S. (2004) Isoprostanes: novel bioactive products of lipid peroxidation. Free Radic Res.. PMID 15104204
- Puig-Kröger A et al. (2009) Folate receptor beta is expressed by tumor-associated macrophages and constitutes a marker for M2 anti-inflammatory/regulatory macrophages. Cancer Res. PMID 19951991
- https://analysis.ingenuity.com/ Arachidonic Acid Metabolism Ingenuity sofware.
- Cao S et al. (2006) NF-kappaB1 (p50) homodimers differentially regulate pro- and anti-inflammatory cytokines in macrophages. J Biol Chem. PMID 16835236
- Yasutomi M et al. (2005) Erythromycin differentially inhibits lipopolysaccharide- or poly(I:C)-induced but not peptidoglycan-induced activation of human monocyte-derived dendritic cells. J Immunol. PMID 16339544
- Ben Jilani KE et al. (2007) Overexpression of selenoprotein H reduces Ht22 neuronal cell death after UVB irradiation by preventing superoxide formation. Int J Biol Sci. PMID 17389926
- Borzutzky A et al. (2009) Reversible severe combined immunodeficiency phenotype secondary to a mutation of the proton-coupled folate transporter. Clin Immunol. PMID 19740703
- Scheurig AC et al. (2008) Association between the intake of vitamins and trace elements from supplements and C-reactive protein: results of the MONICA/KORA Augsburg study. Eur J Clin Nutr. PMID 17311055
- Bosschaerts T et al. (2008) Alternatively activated myeloid cells limit pathogenicity associated with African trypanosomiasis through the IL-10 inducible gene selenoprotein P. J Immunol. PMID 18424738
- Goriely S et al. (2006) Interferon regulatory factor 3 is involved in Toll-like receptor 4 (TLR4)- and TLR3-induced IL-12p35 gene activation. Blood. PMID 16219795
- Fernandes-Costa F: Metz J. (1982) Vitamin B12 binders (transcobalamins) in serum. Crit Rev Clin Lab Sci.. PMID 6295699
- Lee WH et al. (2008) Structure-activity relationships of human AKR-type oxidoreductases involved in bile acid synthesis: AKR1D1 and AKR1C4. Mol Cell Endocrinol. PMID 19013211
- Packer L et al. (1995) alpha-Lipoic acid as a biological antioxidant. Free Radic Biol Med. PMID 7649494
- Cheng JB et al. (2003) Molecular genetics of 3beta-hydroxy-Delta5-C27-steroid oxidoreductase deficiency in 16 patients with loss of bile acid synthesis and liver disease. J Clin Endocrinol Metab. PMID 12679481
- Jakubowski H (2004) Molecular basis of homocysteine toxicity in humans. Cell Mol Life Sci. PMID 14999406
- Bai YP et al. (2007) Rosiglitazone attenuates NF-kappaB-dependent ICAM-1 and TNF-alpha production caused by homocysteine via inhibiting ERK1/2/p38MAPK activation. Biochem Biophys Res Commun. PMID 17583675
- Arbogast S et al. (2009) Oxidative stress in SEPN1-related myopathy: from pathophysiology to treatment. Ann Neurol. PMID 19557870
- Lööf L et al. (1978) Enzymatic sulphation of bile salts in human liver. Biochim Biophys Acta. PMID 698243
- Yang P et al. (2004) Formation and antiproliferative effect of prostaglandin E(3) from eicosapentaenoic acid in human lung cancer cells. J Lipid Res. PMID 14993240
- Nitahara Y et al. (1999) Purification and characterization of rat sterol 14-demethylase P450 (CYP51) expressed in Escherichia coli. J Biochem. PMID 10544287
- Finkelstein JD (1998) The metabolism of homocysteine: pathways and regulation. Eur J Pediatr. PMID 9587024
- Karpe F et al. (2007) Removal of triacylglycerols from chylomicrons and VLDL by capillary beds: the basis of lipoprotein remnant formation. Biochem Soc Trans. PMID 17511631
- Panee J et al. . PMID 17526492
- Singh U et al. (2005) Vitamin E, oxidative stress, and inflammation. Annu Rev Nutr.. PMID 16011463
- Bütikofer P et al. (1993) Generation of phosphatidic acid during calcium-loading of human erythrocytes. Evidence for a phosphatidylcholine-hydrolyzing phospholipase D. Eur J Biochem. PMID 8386626
- Bailey JM et al. (1983) Characterization of 11-HETE and 15-HETE, together with prostacyclin, as major products of the cyclooxygenase pathway in cultured rat aorta smooth muscle cells. J Lipid Res. PMID 6418841
- Franken PA et al. (1992) Purification and characterization of a mutant human platelet phospholipase A2 expressed in Escherichia coli. Cleavage of a fusion protein with cyanogen bromide. Eur J Biochem. PMID 1730245
- Sneddon AA et al. (2003) Regulation of selenoprotein GPx4 expression and activity in human endothelial cells by fatty acids, cytokines and antioxidants. Atherosclerosis. PMID 14642406
- Draus E et al. (1990) Isolation and characterization of the human liver ethanolamine kinase. Biochim Biophys Acta. PMID 2167130
- Kainou T et al. (1999) Identification of the GGPS1 genes encoding geranylgeranyl diphosphate synthases from mouse and human. Biochim Biophys Acta. PMID 10101267
- Johnson MR et al. (1989) Radioassay of bile acid coenzyme A:glycine/taurine: N-acyltransferase using an n-butanol solvent extraction procedure. Anal Biochem. PMID 2610352
- Yamashita S et al. (1973) Acyl-donor specificities of partially purified 1-acylglycerophosphate acyltransferase, 2-acylglycerophosphate acyltransferase and 1-acylglycerophosphorylcholine acyltransferase from rat-liver microsomes. Eur J Biochem. PMID 4774123
- Lu J et al. (2009) Selenoproteins. J Biol Chem. PMID 18757362
- Imai H et al. (1998) Suppression of leukotriene formation in RBL-2H3 cells that overexpressed phospholipid hydroperoxide glutathione peroxidase. J Biol Chem. PMID 9442035
- Lund EG et al. (1998) cDNA cloning of mouse and human cholesterol 25-hydroxylases, polytopic membrane proteins that synthesize a potent oxysterol regulator of lipid metabolism. J Biol Chem. PMID 9852097
- Herbert V (1988) Vitamin B-12: plant sources, requirements, and assay. Am J Clin Nutr. PMID 3046314
- Horrobin DF (1993) Fatty acid metabolism in health and disease: the role of delta-6-desaturase. Am J Clin Nutr. PMID 8386433
- Whanger PD (2000) Selenoprotein W: a review. Cell Mol Life Sci. PMID 11215511
- Semnani RT et al. (2008) Inhibition of TLR3 and TLR4 function and expression in human dendritic cells by helminth parasites. Blood. PMID 18541719
- Leung DW et al. (1998) Molecular cloning of two alternatively spliced forms of human phosphatidic acid phosphatase cDNAs that are differentially expressed in normal and tumor cells. DNA Cell Biol. PMID 9570154
- WikiPathways Selenoproteins http://www.wikipathways.org/index.php/Pathway:Homo_sapiens:Selenoproteins.
- Penning TM et al. (2004) Structure-function of human 3 alpha-hydroxysteroid dehydrogenases: genes and proteins. Mol Cell Endocrinol. PMID 15026176
- Needleman P et al. (1979) Triene prostaglandins: prostacyclin and thromboxane biosynthesis and unique biological properties. Proc Natl Acad Sci U S A. PMID 218223
- Struys EA et al. (2000) Determination of S-adenosylmethionine and S-adenosylhomocysteine in plasma and cerebrospinal fluid by stable-isotope dilution tandem mass spectrometry. Clin Chem. PMID 11017945
- Guan ZZ et al. (1999) Activity of phosphatidylethanolamine-N-methyltransferase in brain affected by Alzheimer's disease. Neurochem Int. PMID 10100195
- Gustafsson J (1985) Bile acid synthesis during development. Mitochondrial 12 alpha-hydroxylation in human fetal liver. J Clin Invest. PMID 3919061
- Ferré P (2004) The biology of peroxisome proliferator-activated receptors: relationship with lipid metabolism and insulin sensitivity. Diabetes. PMID 14749265
- Sala A et al. (1990) Leukotriene E4 elimination and metabolism in normal human subjects. J Biol Chem. PMID 2174886
- Stoffel W et al. . PMID 4386961
- Powis G et al. (2001) Properties and biological activities of thioredoxins. Annu Rev Pharmacol Toxicol. PMID 11264458
- Gao Y et al. (2006) Activation of the selenoprotein SEPS1 gene expression by pro-inflammatory cytokines in HepG2 cells. Cytokine. PMID 16574427
- Shields DJ et al. (2003) Membrane topography of human phosphatidylethanolamine N-methyltransferase. J Biol Chem. PMID 12431977
- Marnett LJ (1999) Lipid peroxidation-DNA damage by malondialdehyde. Mutat Res. PMID 10064852
- Li YC et al. (2008) Structures of prostacyclin synthase and its complexes with substrate analog and inhibitor reveal a ligand-specific heme conformation change. J Biol Chem. PMID 18032380
- Brigelius-Flohé R (2006) Glutathione peroxidases and redox-regulated transcription factors. Biol Chem. PMID 17081103
- Schwarz M et al. (2000) The bile acid synthetic gene 3beta-hydroxy-Delta(5)-C(27)-steroid oxidoreductase is mutated in progressive intrahepatic cholestasis. J Clin Invest. PMID 11067870
- https://analysis.ingenuity.com/ Prostaglandin and Leukotriene Metabolism Ingenuity software.
- Liu YY et al. (1999) Expression of glucosylceramide synthase, converting ceramide to glucosylceramide, confers adriamycin resistance in human breast cancer cells. J Biol Chem. PMID 9873062
- Lu C et al. (2006) Identification and characterization of selenoprotein K: an antioxidant in cardiomyocytes. FEBS Lett.. PMID 16962588
- Hosaka K et al. (1992) Cloning of a human choline kinase cDNA by complementation of the yeast cki mutation. FEBS Lett. PMID 1618328
- Moore SA et al. (1995) Docosahexaenoic acid synthesis in human skin fibroblasts involves peroxisomal retroconversion of tetracosahexaenoic acid. J Lipid Res. PMID 8656081
- Bender DA (1983) Biochemistry of tryptophan in health and disease. Mol Aspects Med. PMID 6371429
- MacDonald IA et al. (1982) Formation of ursodeoxycholic acid from chenodeoxycholic acid by a 7 beta-hydroxysteroid dehydrogenase-elaborating Eubacterium aerofaciens strain cocultured with 7 alpha-hydroxysteroid dehydrogenase-elaborating organisms. Appl Environ Microbiol. PMID 6758698
- Peters-Golden M et al. (2003) 5-lipoxygenase and FLAP. Prostaglandins Leukot Essent Fatty Acids. PMID 12895592
- Yamauchi Y et al. (2007) Plasma membrane rafts complete cholesterol synthesis by participating in retrograde movement of precursor sterols. J Biol Chem. PMID 17916561
- Baker CH et al. (1995) Molecular cloning of the human gene encoding lanosterol synthase from a liver cDNA library. Biochem Biophys Res Commun. PMID 7639730
- Pikuleva IA et al. (2001) Putative helix F contributes to regioselectivity of hydroxylation in mitochondrial cytochrome P450 27A1. Biochemistry. PMID 11412116
- Engels F et al. (1998) Pharmacological inhibition of leukotriene actions. Pharm World Sci. PMID 9584338
- Lucock M (2000) Folic acid: nutritional biochemistry, molecular biology, and role in disease processes. Mol Genet Metab. PMID 11001804
- Kimura T et al. (2005) Simultaneous determination of unbound thyroid hormones in human plasma using high performance frontal analysis with electrochemical detection. J Pharm Biomed Anal. PMID 15925209
- Joensen AM et al. (2009) Dietary intake of total marine n-3 polyunsaturated fatty acids, eicosapentaenoic acid, docosahexaenoic acid and docosapentaenoic acid and the risk of acute coronary syndrome - a cohort study. Br J Nutr. PMID 19825219
- Cipollone F et al. (2008) Cyclooxygenase and prostaglandin synthases in atherosclerosis: recent insights and future perspectives. Pharmacol Ther. PMID 18420277
- Guimarães MJ et al. (1996) Identification of a novel selD homolog from eukaryotes, bacteria, and archaea: is there an autoregulatory mechanism in selenocysteine metabolism? Proc Natl Acad Sci U S A. PMID 8986768